Organism: Sphingobacterium corticibacter. Proteins placed by automatic annotation (unreviewed entries).

Sub-pathway: 5-aminolevulinate from L-glutamyl-tRNA(Glu)
Step 1 of 2: glutamyl-tRNA reductase (EC 1.2.1.70). Genes: hemA (DC487_00080, A0A2T8HL01)
  (S)-4-amino-5-oxopentanoate + tRNA(Glu) + NADP(+) = L-glutamyl-tRNA(Glu) + NADPH + H(+) [RHEA:12344]
Step 2 of 2: glutamate-1-semialdehyde 2,1-aminomutase (EC 5.4.3.8). Genes: hemL (DC487_12395, A0A2T8HHI9)
  (S)-4-amino-5-oxopentanoate = 5-aminolevulinate [RHEA:14265]

Sub-pathway: coproporphyrinogen-III from 5-aminolevulinate
Step 1 of 4: porphobilinogen synthase (EC 4.2.1.24). Genes: DC487_00070 (A0A2T8HKS6)
  2 5-aminolevulinate = porphobilinogen + 2 H2O + H(+) [RHEA:24064]
Step 4 of 4: uroporphyrinogen decarboxylase (EC 4.1.1.37). Genes: hemE (DC487_01045, A0A2T8HLB5)
  uroporphyrinogen III + 4 H(+) = coproporphyrinogen III + 4 CO2 [RHEA:19865]

Sub-pathway: protoporphyrinogen-IX from coproporphyrinogen-III (AdoMet route)
Step 1 of 1: coproporphyrinogen dehydrogenase (EC 1.3.98.3). Genes: hemN (DC487_15170, A0A2T8HG41)
  coproporphyrinogen III + 2 S-adenosyl-L-methionine = protoporphyrinogen IX + 2 5'-deoxyadenosine + 2 L-methionine + 2 CO2 [RHEA:15425]

Sub-pathway: protoporphyrin-IX from protoporphyrinogen-IX
Step 1 of 1. Genes: DC487_01050 (A0A2T8HLQ6)
  protoporphyrinogen IX + 3 A = protoporphyrin IX + 3 AH2 [RHEA:62000]

Pathway: protoporphyrin-IX biosynthesis (porphyrin-containing compound metabolism) in Sphingobacterium corticibacter.
